FAD biosynthesis in Sphingomonas yantingensis

Class: Cofactor biosynthesis. Proteins placed by automatic annotation (unreviewed entries).

Sub-pathway: FAD from FMN
Step 1 of 1: FAD synthase (EC 2.7.7.2); riboflavin kinase (EC 2.7.1.26). Genes: FHR19_001338 (A0A7W9EHB6)
  FMN + ATP + H(+) = FAD + diphosphate [RHEA:17237]
  riboflavin + ATP = FMN + ADP + H(+) [RHEA:14357]
